CTP biosynthesis via de novo pathway in Desulfobulbus propionicus DSM 2032

Class: Pyrimidine metabolism. Proteins placed by automatic annotation (unreviewed entries).

Sub-pathway: UDP from UMP (UMPK route)
Step 1 of 1: UMP kinase (EC 2.7.4.22). Genes: pyrH (Despr_0818, A0A7U4DNJ6)
  UMP + ATP = UDP + ADP [RHEA:24400]

Sub-pathway: CTP from UDP
Step 2 of 2: CTP synthase (glutamine hydrolyzing) (EC 6.3.4.2). Genes: pyrG (Despr_3319, A0A7U3YQC4)
  UTP + L-glutamine + ATP + H2O = CTP + L-glutamate + ADP + phosphate + 2 H(+) [RHEA:26426]
  UTP + NH4(+) + ATP = CTP + ADP + phosphate + 2 H(+) [RHEA:16597]
  L-glutamine + H2O = L-glutamate + NH4(+) [RHEA:15889]
